Nucleotide metabolism > pyrimidines > catabolism > cytidine deaminase
Vaccinium macrocarpon, MapMan bin assignment (PLAZA 5.0)

Identifier: 6.2.4.2
Parent bin: Nucleotide metabolism > pyrimidines > catabolism

Genes assigned to this bin (1):
- vmacro06284
